A KEGG organism pathway
Organism: Ruficoccus sp. ZRK36 (Prokaryotes > Bacteria > Verrucomicrobiota > Ruficoccus)
Genes are placed on KEGG's reference pathway by orthology. The organism may not use every step.
Only part of this genome's gene assignments is listed here.

[Reaction sequence 1 (genes listed for only part of it)]
1. L-Aspartate => 4-Phospho-L-aspartate. ATP + L-Aspartate <=> ADP + 4-Phospho-L-aspartate (R00480, EC 2.7.2.4). Catalysed by aspartate kinase: K0V07_14175.
2. 4-Phospho-L-aspartate => L-Aspartate 4-semialdehyde. L-Aspartate 4-semialdehyde + Orthophosphate + NADP+ <=> 4-Phospho-L-aspartate + NADPH + H+ (R02291, EC 1.2.1.11). Catalysed by aspartate-semialdehyde dehydrogenase: K0V07_13620.
3. L-Aspartate 4-semialdehyde => (2S,4S)-4-Hydroxy-2,3,4,5-tetrahydrodipicolinate. Reaction R10147.
4. (2S,4S)-4-Hydroxy-2,3,4,5-tetrahydrodipicolinate => 2,3,4,5-Tetrahydrodipicolinate. 2,3,4,5-Tetrahydrodipicolinate + NAD+ + H2O <=> (2S,4S)-4-Hydroxy-2,3,4,5-tetrahydrodipicolinate + NADH + H+ (R04198, EC 1.17.1.8). Catalysed by 4-hydroxy-tetrahydrodipicolinate reductase: dapB (K0V07_12360). Alternatively: 2,3,4,5-Tetrahydrodipicolinate + NADP+ + H2O <=> (2S,4S)-4-Hydroxy-2,3,4,5-tetrahydrodipicolinate + NADPH + H+ (R04199, EC 1.17.1.8). Catalysed by 4-hydroxy-tetrahydrodipicolinate reductase: dapB.
5. 2,3,4,5-Tetrahydrodipicolinate <=> LL-2,6-Diaminoheptanedioate. Reaction R07613.
6. LL-2,6-Diaminoheptanedioate <=> meso-2,6-Diaminoheptanedioate (R02735, EC 5.1.1.7). Catalysed by diaminopimelate epimerase: dapF (K0V07_16050).
7. meso-2,6-Diaminoheptanedioate => L-Lysine. Reaction R00451.

[Further reactions]
L-Homoserine <=> L-Aspartate 4-semialdehyde. L-Homoserine + NAD+ <=> L-Aspartate 4-semialdehyde + NADH + H+ (R01773, EC 1.1.1.3). Catalysed by homoserine dehydrogenase: K0V07_14180.
L-Homoserine <=> L-Aspartate 4-semialdehyde. L-Homoserine + NADP+ <=> L-Aspartate 4-semialdehyde + NADPH + H+ (R01775, EC 1.1.1.3). Catalysed by homoserine dehydrogenase: K0V07_14180.

Name of this pathway: Lysine biosynthesis - Ruficoccus sp. ZRK36
KEGG pathway rufi00300
Class: Metabolism > Amino acid metabolism

[Modules complete in this genome]
Lysine biosynthesis, DAP aminotransferase pathway, aspartate => lysine (M00527)
